MapMan bin: Carbohydrate metabolism > sucrose metabolism > triose-phosphate translocation
Species: Spirodela polyrhiza
Database: MapMan bin assignment (MapMan store resource 545)
Identifier: 3.1.1
Parent bin: Carbohydrate metabolism > sucrose metabolism
Child terms with annotated genes: Carbohydrate metabolism > sucrose metabolism > triose-phosphate translocation > triose phosphate:phosphate translocator (1)

Carbohydrate metabolism > sucrose metabolism > triose-phosphate translocation > triose phosphate:phosphate translocator (1):
spipo14g0024900
